Organism: Guptibacillus hwajinpoensis. Proteins placed by automatic annotation (unreviewed entries).

Member: coproporphyrinogen III oxidase (coproporphyrin-forming) (EC 1.3.3.15). Genes: AB986_19020 (A0A0J6CT02)
  coproporphyrinogen III + 3 O2 = coproporphyrin III + 3 H2O2 [RHEA:43436]
Member: coproporphyrin ferrochelatase (EC 4.99.1.9). Genes: cpfC (AB986_19025, A0A0J6CJ35), cpfC (AB986_10035, A0A0J6D2G0)
  Fe-coproporphyrin III + 2 H(+) = coproporphyrin III + Fe(2+) [RHEA:49572]

Pathway: protoheme biosynthesis (porphyrin-containing compound metabolism) in Guptibacillus hwajinpoensis.
